Organism: Utricularia gibba
Source: MapMan bin assignment (PLAZA 5.0)

Genes assigned to this bin (1):
- unitig_8.g4603

MapMan bin: DNA damage response > base excision repair (BER) > bifunctional glycosylase-lyase and endonuclease (NTH)
Identifier: 14.5.11
Parent bin: DNA damage response > base excision repair (BER)
